Glycogen biosynthesis in Geomonas limicola

Class: Glycan biosynthesis. Proteins placed by automatic annotation (unreviewed entries).

Member: glucose-1-phosphate adenylyltransferase (EC 2.7.7.27). Genes: glgC_1 (GMLC_15600, A0A6V8N681), glgC_2 (GMLC_42380, A0A6V8NIA5)
  alpha-D-glucose 1-phosphate + ATP + H(+) = ADP-alpha-D-glucose + diphosphate [RHEA:12120]
Member: starch synthase (EC 2.4.1.21). Genes: glgA1 (GMLC_29230, A0A6V8NBW5), glgA2 (GMLC_37720, A0A6V8NF42)
  [(1->4)-alpha-D-glucosyl](n) + ADP-alpha-D-glucose = [(1->4)-alpha-D-glucosyl](n+1) + ADP + H(+) [RHEA:18189]
